Clusters of the STRING functional association network
Organism: Nematostella vectensis
Each line gives the genes, then the name.

v1g197524, v1g198894, v1g88728, v1g201378, v1g201879, v1g94003, v1g204466, v1g205522, v1g244506, v1g246132, v1g215900, v1g216511 -> Nine Cysteines Domain of family 3 GPCR, and ADAMTS/ADAMTS-like
v1g198894, v1g201378, v1g201879, v1g94003, v1g244506, v1g216511 -> GPCR, family 3, nine cysteines domain, and Furin-like repeat
v1g197524, v1g88728, v1g204466, v1g205522, v1g246132, v1g215900 -> Mixed, incl. GPCR, family 3, conserved site, and Metallo-peptidase family M12B Reprolysin-like
v1g83316, v1g61368, v1g84327, v1g239368, v1g236489, v1g199788, v1g181671, v1g182009, v1g93936, v1g182231, v1g163820, v1g208976, v1g210187, v1g211292, v1g117546, v1g118540, v1g215109, v1g191841, v1g215113, v1g191864, v1g125403, v1g172697, v1g128283, v1g193399, v1g174406, v1g247932, v1g218982, v1g225844 -> Mixed, incl. Protein disulfide isomerase activity, and Misfolded protein binding
v1g158857, v1g86565, v1g87697, v1g239821, v1g99516, v1g99689, v1g99708, v1g21060, v1g206093, v1g229374, v1g243252, v1g244104, v1g210465, v1g210496, v1g40374, v1g40255, v1g246170, v1g128892, v1g218792, v1g176489, v1g223171, v1g223753 -> GPCR family 3, GABA-B receptor, and GPCR, family 3, metabotropic glutamate receptor
v1g158857, v1g86565, v1g87697, v1g239821, v1g99516, v1g206093, v1g243252, v1g244104, v1g210465, v1g210496, v1g40255, v1g246170, v1g128892, v1g176489, v1g223171 -> GPCR family 3, GABA-B receptor
v1g86565, v1g87697, v1g239821, v1g206093, v1g244104, v1g210465, v1g210496, v1g40255, v1g128892, v1g223171 -> GPCR family 3, GABA-B receptor
v1g239821, v1g206093, v1g244104, v1g210496, v1g40255 -> GPCR family 3, GABA-B receptor
v1g83316, v1g61368, v1g84327, v1g239368, v1g236489, v1g181671, v1g93936, v1g182231, v1g163820, v1g208976, v1g211292, v1g117546, v1g191841, v1g191864, v1g172697, v1g128283, v1g174406, v1g218982, v1g225844 -> Mixed, incl. Disulphide isomerase, and Misfolded protein binding
v1g99689, v1g99708, v1g229374, v1g218792, v1g223753 -> GPCR, family 3, extracellular calcium-sensing receptor-related, and GPCR, family 3, metabotropic glutamate receptor
v1g61368, v1g84327, v1g236489, v1g181671, v1g93936, v1g182231, v1g163820, v1g211292, v1g117546, v1g172697, v1g174406, v1g218982, v1g225844 -> Mixed, incl. Misfolded protein binding, and KEN domain
v1g97395, v1g71964, v1g123798, v1g18647, v1g140464 -> Mixed, incl. Spt5 C-terminal nonapeptide repeat binding Spt4
v1g79227, v1g196234, v1g78847, v1g72006, v1g80073, v1g196591, v1g81941, v1g238344, v1g73152, v1g199049, v1g33177, v1g239697, v1g90168, v1g200800, v1g201544, v1g201749, v1g240802, v1g94771, v1g240958, v1g164500, v1g242423, v1g102365, v1g242983, v1g105805, v1g57512, v1g207598, v1g107566, v1g107430, v1g109257, v1g110607, v1g72070, v1g114033, v1g210706, v1g210976, v1g119389, v1g212775, v1g245503, v1g245916, v1g123168, v1g126270, v1g128014, v1g216042, v1g246870, v1g247586, v1g70292, v1g219245, v1g139692, v1g220291, v1g221836, v1g145169, v1g145730, v1g233838, v1g150088, v1g151284, v1g224694, v1g156233, v1g67836, v1g225883, v1g226014, v1g157624 -> Mixed, incl. Positive regulation of chromatin organization, and Von Willebrand factor, type A
v1g79227, v1g78847, v1g72006, v1g80073, v1g196591, v1g81941, v1g238344, v1g73152, v1g199049, v1g33177, v1g90168, v1g200800, v1g201544, v1g201749, v1g240802, v1g94771, v1g240958, v1g164500, v1g242423, v1g102365, v1g242983, v1g105805, v1g57512, v1g207598, v1g107566, v1g107430, v1g109257, v1g110607, v1g72070, v1g114033, v1g210976, v1g119389, v1g212775, v1g245503, v1g245916, v1g123168, v1g126270, v1g128014, v1g216042, v1g246870, v1g247586, v1g139692, v1g220291, v1g221836, v1g145169, v1g145730, v1g233838, v1g150088, v1g151284, v1g224694, v1g156233, v1g67836, v1g225883, v1g226014, v1g157624 -> Mixed, incl. Positive regulation of chromatin organization, and Von Willebrand factor, type A
v1g61368, v1g181671, v1g182231, v1g163820, v1g117546, v1g174406 -> Mixed, incl. Protein folding in endoplasmic reticulum, and Calreticulin family
v1g78847, v1g72006, v1g80073, v1g196591, v1g81941, v1g238344, v1g73152, v1g199049, v1g33177, v1g90168, v1g200800, v1g201544, v1g201749, v1g240802, v1g94771, v1g240958, v1g164500, v1g242423, v1g242983, v1g105805, v1g57512, v1g207598, v1g107566, v1g109257, v1g110607, v1g72070, v1g114033, v1g210976, v1g119389, v1g245503, v1g245916, v1g123168, v1g126270, v1g128014, v1g216042, v1g246870, v1g247586, v1g139692, v1g220291, v1g221836, v1g145169, v1g145730, v1g233838, v1g151284, v1g224694, v1g156233, v1g67836, v1g225883, v1g226014, v1g157624 -> Mixed, incl. Positive regulation of chromatin organization, and Von Willebrand factor, type A
v1g78847, v1g72006, v1g80073, v1g81941, v1g238344, v1g73152, v1g199049, v1g90168, v1g200800, v1g201544, v1g201749, v1g240802, v1g94771, v1g164500, v1g242423, v1g242983, v1g105805, v1g57512, v1g207598, v1g107566, v1g109257, v1g110607, v1g72070, v1g114033, v1g210976, v1g119389, v1g245503, v1g245916, v1g123168, v1g126270, v1g216042, v1g246870, v1g247586, v1g139692, v1g221836, v1g145169, v1g145730, v1g233838, v1g151284, v1g224694, v1g156233, v1g67836, v1g225883, v1g226014, v1g157624 -> Mixed, incl. Positive regulation of chromatin organization, and Von Willebrand factor, type A
v1g78847, v1g72006, v1g80073, v1g81941, v1g238344, v1g73152, v1g199049, v1g90168, v1g200800, v1g201544, v1g201749, v1g240802, v1g94771, v1g164500, v1g242423, v1g242983, v1g57512, v1g107566, v1g109257, v1g110607, v1g72070, v1g114033, v1g210976, v1g119389, v1g245503, v1g245916, v1g123168, v1g126270, v1g246870, v1g247586, v1g139692, v1g221836, v1g145169, v1g145730, v1g233838, v1g151284, v1g156233, v1g67836, v1g225883, v1g157624 -> Mixed, incl. Positive regulation of chromatin organization, and Collagen triple helix repeat (20 copies)
v1g78847, v1g72006, v1g80073, v1g81941, v1g73152, v1g199049, v1g200800, v1g201544, v1g201749, v1g240802, v1g94771, v1g164500, v1g242423, v1g242983, v1g107566, v1g109257, v1g110607, v1g72070, v1g114033, v1g210976, v1g119389, v1g245503, v1g245916, v1g123168, v1g246870, v1g247586, v1g139692, v1g221836, v1g145730, v1g233838, v1g151284, v1g156233, v1g67836, v1g225883, v1g157624 -> Mixed, incl. Positive regulation of chromatin organization, and Von Willebrand factor (vWF) type A domain
v1g78847, v1g72006, v1g80073, v1g73152, v1g199049, v1g200800, v1g201544, v1g201749, v1g240802, v1g94771, v1g164500, v1g242423, v1g242983, v1g107566, v1g109257, v1g110607, v1g72070, v1g114033, v1g245503, v1g245916, v1g123168, v1g246870, v1g247586, v1g221836, v1g145730, v1g233838, v1g151284, v1g156233, v1g225883, v1g157624 -> Mostly uncharacterized, incl. Positive regulation of chromatin organization, and CGG triplet repeat-binding protein 1
v1g78847, v1g80073, v1g73152, v1g199049, v1g200800, v1g201544, v1g240802, v1g94771, v1g164500, v1g242423, v1g242983, v1g107566, v1g109257, v1g110607, v1g72070, v1g114033, v1g245503, v1g123168, v1g246870, v1g247586, v1g221836, v1g145730, v1g233838, v1g151284, v1g157624 -> Mixed, incl. Positive regulation of chromatin organization, and CGG triplet repeat-binding protein 1
v1g78847, v1g80073, v1g73152, v1g199049, v1g201544, v1g240802, v1g94771, v1g164500, v1g242423, v1g242983, v1g107566, v1g109257, v1g72070, v1g114033, v1g245503, v1g123168, v1g247586, v1g221836, v1g233838, v1g157624 -> Mixed, incl. Positive regulation of chromatin organization, and CGG triplet repeat-binding protein 1
v1g78847, v1g80073, v1g73152, v1g199049, v1g201544, v1g240802, v1g94771, v1g164500, v1g107566, v1g109257, v1g72070, v1g245503, v1g123168, v1g233838, v1g157624 -> Mixed, incl. Positive regulation of chromatin organization, and CGG triplet repeat-binding protein 1
v1g78847, v1g80073, v1g73152, v1g240802, v1g94771, v1g164500, v1g109257, v1g123168, v1g233838, v1g157624 -> Mixed, incl. Positive regulation of chromatin organization, and CGG triplet repeat-binding protein 1
v1g240802, v1g164500, v1g109257, v1g123168, v1g233838 -> Positive regulation of chromatin organization
v1g79669, v1g79630, v1g36409, v1g81156, v1g81712, v1g82205, v1g82117, v1g81932, v1g83048, v1g197947, v1g179729, v1g89035, v1g200664, v1g200879, v1g201892, v1g228708, v1g96633, v1g22981, v1g236721, v1g204119, v1g204427, v1g100694, v1g205426, v1g206649, v1g206770, v1g206771, v1g104907, v1g207300, v1g207303, v1g243096, v1g207596, v1g186754, v1g208204, v1g11980, v1g237041, v1g237042, v1g112540, v1g112761, v1g113685, v1g245645, v1g213408, v1g127225, v1g127197, v1g127235, v1g246779, v1g133837, v1g218562, v1g219523, v1g138352, v1g220056, v1g139348, v1g248282, v1g222039, v1g248732, v1g146389, v1g863, v1g8880, v1g8518, v1g225273, v1g224616 -> Mixed, incl. Acetylgalactosaminyltransferase activity, and Nutrient reservoir activity
v1g79669, v1g79630, v1g81156, v1g81712, v1g82205, v1g82117, v1g81932, v1g89035, v1g200879, v1g201892, v1g228708, v1g204119, v1g204427, v1g205426, v1g206649, v1g206770, v1g206771, v1g104907, v1g207300, v1g207303, v1g243096, v1g207596, v1g186754, v1g208204, v1g11980, v1g112540, v1g127225, v1g127197, v1g127235, v1g218562, v1g220056, v1g139348, v1g248282, v1g248732, v1g8880, v1g8518, v1g224616 -> Mixed, incl. Acetylgalactosaminyltransferase activity, and Single-stranded DNA endodeoxyribonuclease activity
v1g81156, v1g81712, v1g82205, v1g82117, v1g89035, v1g200879, v1g201892, v1g204119, v1g204427, v1g206649, v1g206770, v1g206771, v1g207300, v1g207303, v1g112540, v1g127225, v1g127197, v1g127235, v1g218562, v1g220056, v1g139348, v1g248732, v1g8880, v1g8518, v1g224616 -> Acetylgalactosaminyltransferase activity, and Chondroitin N-acetylgalactosaminyltransferase
v1g81712, v1g82205, v1g82117, v1g89035, v1g201892, v1g204119, v1g206649, v1g206770, v1g206771, v1g207300, v1g207303, v1g112540, v1g127225, v1g127235, v1g220056, v1g139348, v1g248732, v1g8880, v1g8518, v1g224616 -> Acetylgalactosaminyltransferase activity, and Chondroitin N-acetylgalactosaminyltransferase
v1g81712, v1g82205, v1g201892, v1g204119, v1g206770, v1g206771, v1g207300, v1g207303, v1g112540, v1g8880, v1g224616 -> Catalytic activity, acting on a glycoprotein, and Chondroitin N-acetylgalactosaminyltransferase
v1g82205, v1g201892, v1g204119, v1g206770, v1g207300 -> Galactosyltransferase, C-terminal, and Chondroitin N-acetylgalactosaminyltransferase
v1g82117, v1g127225, v1g220056, v1g248732, v1g8518 -> PA14 domain, and glucuronosyl-N-acetylgalactosaminyl-proteoglycan 4-beta-N-acetylgalactosaminyltransferase activity
v1g79669, v1g79630, v1g81932, v1g228708, v1g205426, v1g104907, v1g243096, v1g207596, v1g186754, v1g208204, v1g11980, v1g248282 -> Mixed, incl. TatD related DNase, and Non-specific endonuclease
v1g79630, v1g228708, v1g104907, v1g186754, v1g11980 -> Non-specific endonuclease, and tRNA 3-trailer cleavage, endonucleolytic
v1g36409, v1g83048, v1g197947, v1g179729, v1g200664, v1g96633, v1g22981, v1g236721, v1g100694, v1g237041, v1g237042, v1g112761, v1g113685, v1g245645, v1g213408, v1g246779, v1g133837, v1g219523, v1g138352, v1g222039, v1g146389, v1g863, v1g225273 -> Mixed, incl. Nutrient reservoir activity, and ELMO domain
v1g36409, v1g83048, v1g197947, v1g96633, v1g22981, v1g237041, v1g237042, v1g113685, v1g213408, v1g133837, v1g138352, v1g146389, v1g863 -> Mixed, incl. Nutrient reservoir activity, and ELMO domain
v1g36409, v1g22981, v1g237041, v1g237042, v1g113685 -> Mixed, incl. Intracellular distribution of mitochondria, and Mitochondrial fission
v1g83048, v1g197947, v1g133837, v1g146389, v1g863 -> Nutrient reservoir activity
v1g179729, v1g200664, v1g236721, v1g100694, v1g112761, v1g245645, v1g246779, v1g219523, v1g222039, v1g225273 -> Mixed, incl. Plant phosphoribosyltransferase C-terminal, and PIN domain
v1g200664, v1g112761, v1g245645, v1g219523, v1g225273 -> Mixed, incl. Plant phosphoribosyltransferase C-terminal, and PIN domain
